Protein homeostasis > ubiquitin-proteasome system > ubiquitin-fold protein deconjugation > RUB deconjugation > COP9 signalosome complex > component CSN6
Zoysia japonica ssp. nagirizaki, MapMan bin assignment (PLAZA 5.0)

Identifier: 19.2.3.3.1.6
Parent bin: Protein homeostasis > ubiquitin-proteasome system > ubiquitin-fold protein deconjugation > RUB deconjugation > COP9 signalosome complex

Genes assigned to this bin (1):
- Zjn_sc00106.1.g00070.1.am.mkhc
